# Inositol phosphate metabolism - Sulfodiicoccus acidiphilus
KEGG pathway sacd00562
Organism: Sulfodiicoccus acidiphilus (Prokaryotes > Archaea > Thermoproteota > Sulfodiicoccus)
Derived from the reference map by orthology, which does not show that the pathway is active here.
Class: Metabolism > Carbohydrate metabolism

[Reactions]
  1D-myo-Inositol 3-phosphate => myo-Inositol. 1D-myo-Inositol 3-phosphate + H2O <=> myo-Inositol + Orthophosphate (R01187, EC 3.1.3.25). Catalysed by myo-inositol-1(or 4)-monophosphatase: HS1genome_1385.
  Inositol 1-phosphate => myo-Inositol. Inositol 1-phosphate + H2O <=> myo-Inositol + Orthophosphate (R01185, EC 3.1.3.25). Catalysed by myo-inositol-1(or 4)-monophosphatase: HS1genome_1385.
  Glycerone phosphate => D-Glyceraldehyde 3-phosphate. D-Glyceraldehyde 3-phosphate <=> Glycerone phosphate (R01015, EC 5.3.1.1). Catalysed by triosephosphate isomerase (TIM): HS1genome_1350.
  myo-Inositol 4-phosphate => myo-Inositol. myo-Inositol 4-phosphate + H2O <=> myo-Inositol + Orthophosphate (R01186, EC 3.1.3.25). Catalysed by myo-inositol-1(or 4)-monophosphatase: HS1genome_1385.
  D-Glucose 6-phosphate <=> 1D-myo-Inositol 3-phosphate (R07324, EC 5.5.1.4). Catalysed by myo-inositol-1-phosphate synthase: HS1genome_0214, HS1genome_1087.
